L-tyrosine biosynthesis in Oceanithermus profundus DSM 14977

Class: Amino-acid biosynthesis. Proteins placed by automatic annotation (unreviewed entries).

Sub-pathway: (4-hydroxyphenyl)pyruvate from prephenate (NAD(+) route)
Step 1 of 1: prephenate dehydrogenase (EC 1.3.1.12). Genes: Ocepr_1190 (E4U8G7)
  prephenate + NAD(+) = 3-(4-hydroxyphenyl)pyruvate + CO2 + NADH [RHEA:13869]
